# Cell cycle organisation > mitosis and meiosis > sister chromatid separation > spindle assembly checkpoint machinery > checkpoint protein (MAD2)

Organism: Trochodendron aralioides
Source: MapMan bin assignment (PLAZA 5.0)

Genes assigned to this bin (1):
- TAR629G1273

Identifier: 13.3.4.5.4
Parent bin: Cell cycle organisation > mitosis and meiosis > sister chromatid separation > spindle assembly checkpoint machinery
